Glycosaminoglycan biosynthesis - heparan sulfate / heparin - Lycorma delicatula (spotted lanternfly)
KEGG pathway lda00534
Organism: Lycorma delicatula (spotted lanternfly) (Eukaryotes > Animals > Insects > other Insecta)
Derived from the reference map by orthology, which does not show that the pathway is active here.
Only part of this genome's gene assignments is listed here.
Class: Metabolism > Glycan biosynthesis and metabolism

Glycosaminoglycan biosynthesis, linkage tetrasaccharide (module M00057, partly present)
1. [Protein]-L-serine => (Xyl)1 (Ser)1. UDP-D-xylose + [Protein]-L-serine <=> UDP + G00154 (R05925, EC 2.4.2.26). Catalysed by protein xylosyltransferase: oxt (142326031).
2. (Xyl)1 (Ser)1 => (Gal)1 (Xyl)1 (Ser)1. UDP-D-galactose + G00154 <=> UDP + G00155 (R05926, EC 2.4.1.133). Catalysed by xylosylprotein 4-beta-galactosyltransferase: beta4GalT7 (142330017).
3. (Gal)1 (Xyl)1 (Ser)1 => (Gal)2 (Xyl)1 (Ser)1. Reaction R05927.
4. (Gal)2 (Xyl)1 (Ser)1 => (Gal)2 (GlcA)1 (Xyl)1 (Ser)1. UDP-D-glucuronate + G00156 <=> UDP + G00157 (R05928, EC 2.4.1.135). Catalysed by galactosylgalactosylxylosylprotein 3-beta-glucuronosyltransferase 3: GlcAT-I (142331095).

Further reactions
- (Gal)2 (GlcA)1 (GlcNAc)1 (Xyl)1 (Ser)1 => (Gal)2 (GlcA)2 (GlcNAc)1 (Xyl)1 (Ser)1. UDP-D-glucuronate + G00162 <=> UDP + G00163 (R05935, EC 2.4.1.225). Catalysed by glucuronyl/N-acetylglucosaminyl transferase EXT1: ttv (142325388); glucuronyl/N-acetylglucosaminyl transferase EXT2: sotv (142327335).
- G00164 + UDP-D-glucuronate <=> G00165 + UDP (R10138, EC 2.4.1.225). Catalysed by glucuronyl/N-acetylglucosaminyl transferase EXT1: ttv; glucuronyl/N-acetylglucosaminyl transferase EXT2: sotv.
- G00165 + UDP-N-acetyl-D-glucosamine <=> G13062 + UDP (R10139, EC 2.4.1.224). Catalysed by glucuronyl/N-acetylglucosaminyl transferase EXT1: ttv; glucuronyl/N-acetylglucosaminyl transferase EXT2: sotv.

Other genes on the map
- Hsepi (142333938): heparosan-N-sulfate-glucuronate 5-epimerase [K01793; EC 5.1.3.17]
- sfl (142331501): heparan sulfate N-deacetylase/N-sulfotransferase NDST2 [K02577; EC 3.5.1.-, 2.8.2.8]
- Hs3st-B (142330703): [heparan sulfate]-glucosamine 3-sulfotransferase 3 [K07809; EC 2.8.2.30]
- Hs3st-A (142322798): [heparan sulfate]-glucosamine 3-sulfotransferase 5 [K08104; EC 2.8.2.23]

Modules complete in this genome
- Glycosaminoglycan biosynthesis, heparan sulfate backbone (M00059)
